Organism: Marchantia polymorpha
Source: MapMan bin assignment (PLAZA 5.0)

Genes assigned to this bin (5):
Mapoly0028s0067 Mapoly0028s0069 Mapoly0028s0070 Mapoly0082s0047 Mapoly0148s0018

MapMan bin: Protein homeostasis > ubiquitin-proteasome system > ubiquitin-fold protein conjugation > ubiquitin conjugation (ubiquitylation) > ubiquitin-ligase E3 activities > RBR-type E3 ligase activities > E3 ubiquitin ligase (RBR-Ariadne)
Identifier: 19.2.2.1.4.4.1
Parent bin: Protein homeostasis > ubiquitin-proteasome system > ubiquitin-fold protein conjugation > ubiquitin conjugation (ubiquitylation) > ubiquitin-ligase E3 activities > RBR-type E3 ligase activities
